Organism: Ananas comosus
Source: MapMan bin assignment (PLAZA 5.0)

Genes assigned to this bin (1):
- Aco001022

MapMan bin: Vesicle trafficking > post-Golgi trafficking > vesicle tethering > RAB5-RAB7-dependent pathway > MON1-CCZ1 RAB7 nucleotide exchange factor complex > component CCZ1
Identifier: 22.3.4.5.5.2
Parent bin: Vesicle trafficking > post-Golgi trafficking > vesicle tethering > RAB5-RAB7-dependent pathway > MON1-CCZ1 RAB7 nucleotide exchange factor complex
